L-threonine biosynthesis in Pseudohaliea rubra DSM 19751

Class: Amino-acid biosynthesis. Proteins placed by automatic annotation (unreviewed entries).

Sub-pathway: L-threonine from L-aspartate
Step 1 of 5: aspartate kinase (EC 2.7.2.4). Genes: HRUBRA_00880 (A0A095XXS3)
  L-aspartate + ATP = 4-phospho-L-aspartate + ADP [RHEA:23776]
Step 2 of 5: aspartate-semialdehyde dehydrogenase (EC 1.2.1.11). Genes: asd (HRUBRA_01167, A0A095VT84)
  L-aspartate 4-semialdehyde + phosphate + NADP(+) = 4-phospho-L-aspartate + NADPH + H(+) [RHEA:24284]
Step 3 of 5: homoserine dehydrogenase (EC 1.1.1.3). Genes: HRUBRA_01723 (A0A095VQC6)
  L-homoserine + NAD(+) = L-aspartate 4-semialdehyde + NADH + H(+) [RHEA:15757]
Step 5 of 5: threonine synthase (EC 4.2.3.1). Genes: HRUBRA_01722 (A0A095XVE6)
  O-phospho-L-homoserine + H2O = L-threonine + phosphate [RHEA:10840]
